Organism: Nesterenkonia natronophila. Proteins placed by automatic annotation (unreviewed entries).

Sub-pathway: L-tryptophan from chorismate
Step 1 of 5: anthranilate synthase (EC 4.1.3.27). Genes: trpE (D3250_04800, A0A3A4G411)
  chorismate + L-glutamine = anthranilate + pyruvate + L-glutamate + H(+) [RHEA:21732]
Step 2 of 5: anthranilate phosphoribosyltransferase (EC 2.4.2.18). Genes: trpD (D3250_09675, A0A3A4EZ39)
  N-(5-phospho-beta-D-ribosyl)anthranilate + diphosphate = 5-phospho-alpha-D-ribose 1-diphosphate + anthranilate [RHEA:11768]
Step 4 of 5: indole-3-glycerol-phosphate synthase (EC 4.1.1.48). Genes: trpC (D3250_04815, A0A3A4F446)
  1-(2-carboxyphenylamino)-1-deoxy-D-ribulose 5-phosphate + H(+) = (1S,2R)-1-C-(indol-3-yl)glycerol 3-phosphate + CO2 + H2O [RHEA:23476]
Step 5 of 5: tryptophan synthase (EC 4.2.1.20). Genes: trpA (D3250_04825, A0A3A4F4U5), trpB (D3250_04820, A0A3A4FDS4)
  (1S,2R)-1-C-(indol-3-yl)glycerol 3-phosphate + L-serine = D-glyceraldehyde 3-phosphate + L-tryptophan + H2O [RHEA:10532]

Pathway: L-tryptophan biosynthesis (amino-acid biosynthesis) in Nesterenkonia natronophila.
